Chorismate biosynthesis in Paragemmobacter kunshanensis

Class: Metabolic intermediate biosynthesis. Proteins placed by automatic annotation (unreviewed entries).

Sub-pathway: chorismate from D-erythrose 4-phosphate and phosphoenolpyruvate
Step 2 of 7: 3-dehydroquinate synthase (EC 4.2.3.4). Genes: aroB (G5V65_14650, A0A6M1U6Y1)
  7-phospho-2-dehydro-3-deoxy-D-arabino-heptonate = 3-dehydroquinate + phosphate [RHEA:21968]
Step 3 of 7: 3-dehydroquinate dehydratase (EC 4.2.1.10). Genes: aroQ (G5V65_03410, A0A6M1U7M6)
  3-dehydroquinate = 3-dehydroshikimate + H2O [RHEA:21096]
Step 4 of 7: shikimate dehydrogenase (NADP(+)) (EC 1.1.1.25). Genes: aroE (G5V65_09585, A0A6M1TSC6)
  shikimate + NADP(+) = 3-dehydroshikimate + NADPH + H(+) [RHEA:17737]
Step 5 of 7: shikimate kinase (EC 2.7.1.71). Genes: aroK (G5V65_14655, A0A6M1TZN4)
  shikimate + ATP = 3-phosphoshikimate + ADP + H(+) [RHEA:13121]
Step 6 of 7: 3-phosphoshikimate 1-carboxyvinyltransferase (EC 2.5.1.19). Genes: aroA (G5V65_06015, A0A6M1U2U9)
  3-phosphoshikimate + phosphoenolpyruvate = 5-O-(1-carboxyvinyl)-3-phosphoshikimate + phosphate [RHEA:21256]
Step 7 of 7: chorismate synthase (EC 4.2.3.5). Genes: aroC (G5V65_10150, A0A6M1TMM2)
  5-O-(1-carboxyvinyl)-3-phosphoshikimate = chorismate + phosphate [RHEA:21020]
